L-isoleucine biosynthesis in Bacteroides cellulosilyticus CL02T12C19

Class: Amino-acid biosynthesis. Proteins placed by automatic annotation (unreviewed entries).

Sub-pathway: L-isoleucine from 2-oxobutanoate
Step 1 of 4: acetolactate synthase (EC 2.2.1.6). Genes: HMPREF1062_05010 (I8VEP2), HMPREF1062_05009 (I9Q3X8)
  2 pyruvate + H(+) = (2S)-2-acetolactate + CO2 [RHEA:25249]
Step 3 of 4: dihydroxy-acid dehydratase (EC 4.2.1.9). Genes: ilvD (HMPREF1062_05008, I8VBM6)
  (2R)-2,3-dihydroxy-3-methylbutanoate = 3-methyl-2-oxobutanoate + H2O [RHEA:24809]
  (2R,3R)-2,3-dihydroxy-3-methylpentanoate = (S)-3-methyl-2-oxopentanoate + H2O [RHEA:27694]
Step 4 of 4: branched-chain-amino-acid transaminase (EC 2.6.1.42). Genes: HMPREF1062_04749 (I9Q6R1)
  L-leucine + 2-oxoglutarate = 4-methyl-2-oxopentanoate + L-glutamate [RHEA:18321]
  L-valine + 2-oxoglutarate = 3-methyl-2-oxobutanoate + L-glutamate [RHEA:24813]
  L-isoleucine + 2-oxoglutarate = (S)-3-methyl-2-oxopentanoate + L-glutamate [RHEA:24801]

Not placed at a step:
Other members. Genes: HMPREF1062_05012 (I9ETV0)
